Organism: Piscibacillus halophilus. Proteins placed by automatic annotation (unreviewed entries).

Sub-pathway: dimethylallyl diphosphate from (2E)-4-hydroxy-3-methylbutenyl diphosphate
Step 1 of 1: 4-hydroxy-3-methylbut-2-enyl diphosphate reductase (EC 1.17.7.4). Genes: ispH (SAMN05216362_14613, A0A1H9LD60)
  isopentenyl diphosphate + 2 oxidized [2Fe-2S]-[ferredoxin] + H2O = (2E)-4-hydroxy-3-methylbut-2-enyl diphosphate + 2 reduced [2Fe-2S]-[ferredoxin] + 2 H(+) [RHEA:24488]
  dimethylallyl diphosphate + 2 oxidized [2Fe-2S]-[ferredoxin] + H2O = (2E)-4-hydroxy-3-methylbut-2-enyl diphosphate + 2 reduced [2Fe-2S]-[ferredoxin] + 2 H(+) [RHEA:24825]

Pathway: dimethylallyl diphosphate biosynthesis (isoprenoid biosynthesis) in Piscibacillus halophilus.
